Protein lipoylation via exogenous pathway in Hathewaya proteolytica DSM 3090

Class: Protein modification. Proteins placed by automatic annotation (unreviewed entries).

Sub-pathway: protein N(6)-(lipoyl)lysine from lipoate
Step 1 of 2: lipoate--protein ligase (EC 6.3.1.20). Genes: SAMN02745248_00094 (A0A1M6J950), SAMN02745248_02604 (A0A1M6SPF2)
  L-lysyl-[lipoyl-carrier protein] + (R)-lipoate + ATP = N(6)-[(R)-lipoyl]-L-lysyl-[lipoyl-carrier protein] + AMP + diphosphate + H(+) [RHEA:49288]
